Pyridoxal 5'-phosphate salvage in Siccibacter turicensis

Class: Cofactor metabolism. Proteins placed by automatic annotation (unreviewed entries).

Sub-pathway: pyridoxal 5'-phosphate from pyridoxal
Step 1 of 1: pyridoxal kinase (EC 2.7.1.35). Genes: pdxY (C7G83_16170, A0A2P8VG77)
  pyridoxal + ATP = pyridoxal 5'-phosphate + ADP + H(+) [RHEA:10224]

Sub-pathway: pyridoxal 5'-phosphate from pyridoxine 5'-phosphate
Step 1 of 1: pyridoxal 5'-phosphate synthase (EC 1.4.3.5). Genes: pdxH (C7G83_16160, A0A2P8VG75)
  pyridoxine 5'-phosphate + O2 = pyridoxal 5'-phosphate + H2O2 [RHEA:15149]
  pyridoxamine 5'-phosphate + O2 + H2O = pyridoxal 5'-phosphate + H2O2 + NH4(+) [RHEA:15817]
